Aromatic Compounds Degradation, B Ketoadipate pathway in Nitrospirillum amazonense CBAmc CBAmC
Subsystem of EMBL GEMs Nitrospirillum amazonense CBAmc CBAmC, a genome-scale metabolic model of Nitrospirillum amazonense CBAmc CBAmC. It holds 15 reactions and 14 genes.
The model file names no subsystems; reactions are grouped by the subsystem or pathway that their identifiers have in BiGG, VMH, KEGG or MetaCyc, so a group may be only a fragment of its pathway.

1. 4 hydroxybenzoate NADPHoxygen oxidoreductase  3 hydroxylating, EC 1.14.13.33
   4-Hydroxybenzoate + H+ + Nicotinamide adenine dinucleotide phosphate - reduced + O2 → H2O + Nicotinamide adenine dinucleotide phosphate + 3,4-Dihydroxybenzoate  (cytosol)
   Genes: WP_088875194.1

2. Protocatechuate 3 4 dioxygenase, EC 1.13.11.3
   O2 + 3,4-Dihydroxybenzoate → 2 H+ + Cis,cis-Butadiene-1,2,4-tricarboxylate  (cytosol)
   Genes: WP_088874367.1 and WP_088874368.1

3. MUCCY kt, EC 5.5.1.2
   H+ + Cis,cis-Butadiene-1,2,4-tricarboxylate → 4-Carboxymuconolactone  (cytosol)
   Genes: WP_088874363.1

4. 4CMLCL kt, EC 4.1.1.44
   H+ + 4-Carboxymuconolactone → CO2 + 5-Oxo-4,5-dihydrofuran-2-acetate  (cytosol)
   Genes: WP_088874365.1

5. 3-oxoadipate enol-lactone hydrolase, EC 3.1.1.24
   H2O + 5-Oxo-4,5-dihydrofuran-2-acetate → H+ + 3-Oxoadipate  (cytosol)
   Genes: WP_088873350.1 or WP_088874364.1

6. 3-oxoadipate CoA-transferase, EC 2.8.3.6
   Succinyl-CoA + 3-Oxoadipate → 3-Oxoadipyl-CoA + Succinate  (cytosol)
   Genes: WP_088875079.1 and WP_088875080.1

7. Feruloyl coenzyme A synthetase  AMP forming, EC 6.2.1.12
   ATP + Coenzyme A + 3,4-Dihydroxy-trans-cinnamate → AMP + Diphosphate + Caffeoyl-CoA  (cytosol)

8. Enoyl CoA hydratasealdolase
   H2O + Caffeoyl-CoA → Acetyl-CoA + 3,4-dihydroxybenzaldehyde  (cytosol)
   Genes: WP_088874160.1

9. VNDH 3
   H2O + Nicotinamide adenine dinucleotide + 3,4-dihydroxybenzaldehyde → 2 H+ + Nicotinamide adenine dinucleotide - reduced + 3,4-Dihydroxybenzoate  (cytosol)
   Genes: WP_088874159.1

10. Coniferyl alcohol dehydrogenase
   Nicotinamide adenine dinucleotide + Coniferol → H+ + Nicotinamide adenine dinucleotide - reduced + Coniferyl aldehyde  (cytosol)

11. Coniferyl aldehyde dehydrogenase, EC 1.2.1.68
   H2O + Nicotinamide adenine dinucleotide + Coniferyl aldehyde → 2 H+ + Nicotinamide adenine dinucleotide - reduced + Ferulate  (cytosol)
   Genes: WP_088875084.1

12. Feruloyl coenzyme A synthetase  AMP forming, EC 6.2.1.34
   ATP + Coenzyme A + Ferulate → AMP + Diphosphate + Feruloyl-CoA  (cytosol)

13. Enoyl coa hydratasealdolase, EC 4.1.2.41
   H2O + Feruloyl-CoA → Acetyl-CoA + Vanillin  (cytosol)
   Genes: WP_088874160.1

14. VanillinNAD oxidoreductase, EC 1.2.1.67
   H2O + Nicotinamide adenine dinucleotide + Vanillin → 2 H+ + Nicotinamide adenine dinucleotide - reduced + Vanillate  (cytosol)
   Genes: WP_088874159.1

15. Vanillateoxygen oxidoreductase  demethylating, EC 1.14.13.82
   H+ + Nicotinamide adenine dinucleotide - reduced + O2 + Vanillate → Formaldehyde + H2O + Nicotinamide adenine dinucleotide + 3,4-Dihydroxybenzoate  (cytosol)
   Genes: WP_088874377.1 and WP_088875329.1

Genes: WP_088875079.1, WP_088875080.1, WP_088874365.1, WP_088875194.1, WP_088874160.1, WP_088875084.1, WP_088874363.1, WP_088873350.1, WP_088874364.1, WP_088874367.1, WP_088874368.1, WP_088874159.1, WP_088874377.1, WP_088875329.1